Galactose metabolism in Maritimibacter fusiformis

Class: Carbohydrate metabolism. Proteins placed by automatic annotation (unreviewed entries).

Member: UDP-glucose 4-epimerase (EC 5.1.3.2). Genes: galE (FVF75_15925, A0A5D0R8B2), galE (FVF75_06000, A0A5D0RN49)
  UDP-alpha-D-glucose = UDP-alpha-D-galactose [RHEA:22168]
